FoF1-type ATP synthase in Mesoflavibacter profundi YC1039

Genome GCF_014764305.1 (Bacteroidota); 7 of 12 orthologous groups present.

- AtpA, FoF1-type ATP synthase, alpha subunit (COG0056; EC 7.1.2.2): IFB02_RS05275 (WP_106688018.1, 526 aa)
- AtpD, FoF1-type ATP synthase, beta subunit (COG0055; EC 7.1.2.2): IFB02_RS06530 (WP_106687520.1, 502 aa)
- AtpG, FoF1-type ATP synthase, gamma subunit (COG0224; EC 7.1.2.2): IFB02_RS05270 (WP_106688017.1, 286 aa)
- AtpH, FoF1-type ATP synthase, delta subunit (COG0712; EC 7.1.2.2): IFB02_RS05280 (WP_106688019.1, 178 aa)
- AtpC, FoF1-type ATP synthase, epsilon subunit (COG0355; EC 7.1.2.2): IFB02_RS06525 (WP_106687521.1, 92 aa)
- AtpB, FoF1-type ATP synthase, membrane subunit a (COG0356; EC 7.1.2.2): IFB02_RS05295 (WP_106688021.1, 374 aa)
- AtpF, FoF1-type ATP synthase, membrane subunit b or b' (COG0711; EC 7.1.2.2): IFB02_RS05285 (WP_106688020.1, 166 aa)
Not found in this genome: AtpE (COG0636), AtpI (COG3312), AtpZ (COG5336), Atp1 (COG5756), AtpR (COG5757)
